Organism: Amycolatopsis arida. Proteins placed by automatic annotation (unreviewed entries).

Other members. Genes: pafA (SAMN05421810_109191, A0A1I5ZGS4), prcA (SAMN05421810_109193, A0A1I5ZGV2), pup (SAMN05421810_109195, A0A1I5ZHW5)

Pathway: proteasomal Pup-dependent pathway (protein degradation) in Amycolatopsis arida.
